Pathway: Fructose and mannose metabolism - Alistipes sp. dk3624
KEGG pathway ald00051
Organism: Alistipes sp. dk3624 (Prokaryotes > Bacteria > Bacteroidota > Alistipes)
Genes are placed on KEGG's reference pathway by orthology. The organism may not use every step.
Class: Metabolism > Carbohydrate metabolism

[GDP-Man biosynthesis, Fru-6P => GDP-Man (module M01000, complete in this genome)]
1) D-Fructose 6-phosphate <=> D-Mannose 6-phosphate. D-Mannose 6-phosphate <=> D-Fructose 6-phosphate (R00772, EC 5.3.1.8). Catalysed by mannose-6-phosphate isomerase: GFH31_08330.
2) D-Mannose 6-phosphate <=> D-Mannose 1-phosphate (R01818, EC 5.4.2.8). Catalysed by phosphomannomutase: glmM (GFH31_10885).
3) D-Mannose 1-phosphate => GDP-mannose. GTP + D-Mannose 1-phosphate <=> Diphosphate + GDP-mannose (R00885, EC 2.7.7.13). Catalysed by mannose-1-phosphate guanylyltransferase: GFH31_04425.

[Further reactions]
D-Fructose => D-Fructose 6-phosphate. ATP + D-Fructose <=> ADP + D-Fructose 6-phosphate (R00760, EC 2.7.1.4). Catalysed by fructokinase: GFH31_02955.
D-Fructose 6-phosphate => D-Fructose 1,6-bisphosphate. ATP + D-Fructose 6-phosphate <=> ADP + D-Fructose 1,6-bisphosphate (R00756, EC 2.7.1.11). Catalysed by 6-phosphofructokinase 1: pfkA (GFH31_08115); ATP-dependent phosphofructokinase / diphosphate-dependent phosphofructokinase: GFH31_01850.
D-Fructose 6-phosphate <=> D-Fructose 1,6-bisphosphate. Diphosphate + D-Fructose 6-phosphate <=> Orthophosphate + D-Fructose 1,6-bisphosphate (R00764, EC 2.7.1.90). Catalysed by ATP-dependent phosphofructokinase / diphosphate-dependent phosphofructokinase: GFH31_01850.
D-Fructose 1,6-bisphosphate <=> D-Glyceraldehyde 3-phosphate. D-Fructose 1,6-bisphosphate <=> Glycerone phosphate + D-Glyceraldehyde 3-phosphate (R01068, EC 4.1.2.13). Catalysed by fructose-bisphosphate aldolase, class II: GFH31_07150; fructose-bisphosphate aldolase, class I: GFH31_02830.
D-Glyceraldehyde 3-phosphate <=> Glycerone phosphate (R01015, EC 5.3.1.1). Catalysed by triosephosphate isomerase (TIM): GFH31_11960.
D-Fructose 1-phosphate <=> Glycerone phosphate + D-Glyceraldehyde (R02568, EC 4.1.2.13). Catalysed by fructose-bisphosphate aldolase, class II: GFH31_07150; fructose-bisphosphate aldolase, class I: GFH31_02830.
Fructan => D-Fructose. Fructan(n+1) + H2O <=> D-Fructose + Fructan(n) (R00879, EC 3.2.1.80). Catalysed by fructan beta-fructosidase: GFH31_11655.
L-Rhamnose <=> L-Rhamnulose (R02437, EC 5.3.1.14). Catalysed by L-rhamnose isomerase: GFH31_11090.
L-Rhamnulose => L-Rhamnulose 1-phosphate. ATP + L-Rhamnulose <=> ADP + L-Rhamnulose 1-phosphate (R03014, EC 2.7.1.5). Catalysed by rhamnulokinase: GFH31_11095.
L-Rhamnulose 1-phosphate => (S)-Lactaldehyde + Glycerone phosphate. L-Rhamnulose 1-phosphate <=> Glycerone phosphate + (S)-Lactaldehyde (R02263, EC 4.1.2.19). Catalysed by rhamnulose-1-phosphate aldolase: rhaD (GFH31_01415).
alpha-D-Glucose <=> D-Fructose (R00878, EC 5.3.1.5). Catalysed by xylose isomerase: GFH31_02770, xylA (GFH31_02695).
Sorbitol 6-phosphate <=> Sorbose 1-phosphate. Sorbitol 6-phosphate + NADP+ <=> Sorbose 1-phosphate + NADPH + H+ (R03234, EC 1.1.1.-). Catalysed by L-sorbose 1-phosphate reductase: GFH31_11490.
L-Fuculose 1-phosphate => (S)-Lactaldehyde + Glycerone phosphate. L-Fuculose 1-phosphate <=> Glycerone phosphate + (S)-Lactaldehyde (R02262, EC 4.1.2.17). Catalysed by L-fuculose-phosphate aldolase: GFH31_11485.
D-Allose 6-phosphate <=> D-Allulose 6-phosphate (R09030, EC 5.3.1.6). Catalysed by ribose 5-phosphate isomerase B: rpiB (GFH31_10285).

[Modules complete in this genome]
GDP-Man biosynthesis, Fru-6P => GDP-Man (M01000)
